Organism: Zea mays B73
Source: MaizeGDB_E2P2_B73 E2P2 pathway table (computationally predicted pathway/genome database)

Reactions in order:
1. 2-oxoglutarate + a [2-oxoglutarate dehydrogenase E2 protein] N6-lipoyl-L-lysine + H+ => a [2-oxoglutarate dehydrogenase E2 protein] N6-S-succinyldihydrolipoyl-L-lysine + CO2 (EC 1.2.4.2)
   enzyme: oxoglutarate dehydrogenase (succinyl-transferring), encoded by Zm00001eb085340, Zm00001eb271700, Zm00001eb395670, Zm00001eb421170
   follows step 3
2. coenzyme A + a [2-oxoglutarate dehydrogenase E2 protein] N6-S-succinyldihydrolipoyl-L-lysine => succinyl-CoA + a [2-oxoglutarate dehydrogenase E2 protein] N6-dihydrolipoyl-L-lysine (EC 2.3.1.61)
   enzyme: dihydrolipoyllysine-residue succinyltransferase, encoded by Zm00001eb085130, Zm00001eb421290
3. a [2-oxoglutarate dehydrogenase E2 protein] N6-dihydrolipoyl-L-lysine + NAD+ => a [2-oxoglutarate dehydrogenase E2 protein] N6-lipoyl-L-lysine + NADH + H+ (EC 1.8.1.4)
   enzyme: dihydrolipoyl dehydrogenase, encoded by Zm00001eb131070, Zm00001eb282480, Zm00001eb340590, Zm00001eb340900, Zm00001eb345610

Genes (11): Zm00001eb085340, Zm00001eb271700, Zm00001eb395670, Zm00001eb421170, Zm00001eb085130, Zm00001eb421290, Zm00001eb131070, Zm00001eb282480, Zm00001eb340590, Zm00001eb340900, Zm00001eb345610

This is the pathway 2-oxoglutarate decarboxylation to succinyl-CoA

Identifier: PWY-5084
Synonyms: 2-oxoglutarate dehydrogenase complex; 2-ketoglutarate dehydrogenase complex; 2-oxoglutarate dehydrogenase system; 2-ketoglutarate dehydrogenase system; α-ketoglutarate dehydrogenase system
Pathway class: Respiration
Evidence in the reference record: experimental

Summary (from the reference record of this pathway):
General Information: 2-oxo acid dehydrogenase complexes convert 2-oxo acids to the corresponding acyl-CoA derivatives and produce NADH and CO2 in an irreversible reaction. Five members of this family are known at present, including the pyruvate decarboxylase complex (PDHC, see pyruvate decarboxylation to acetyl CoA), the α-ketoglutarate dehydrogenase complex (OGDHC; this pathway) and the glycine decarboxylase complex (GDHC; see photorespiration). They all function at strategic points in (usually aerobic) catabolic pathways and are subject to stringent control [PMID 9655933]. With the exception of GDHC, the 2-oxo acid dehydrogenase complexes share a common structure. They consist of three main components, namely a 2-oxo acid dehydrogenase (E1), a dihydrolipoamide acyltransferase (E2), and dihydrolipoamide dehydrogenase (E3). In mitochondria, the E1 component is a heterodimer composed of two subunits. E1, which contains a thiamin diphosphate cofactor, catalyzes the binding of the 2-oxo acid to the lipoyl group of E2, which then transfers an acyl group (the nature of the acyl group depends on the particular enzyme) to coenzyme A, forming an acyl-CoA, while reducing the lipoyl group to dihydrolipoyl. E3 then transfers the protons to NAD+, forming NADH and restoring the dihydrolipoyllysine group back to lipoyllysine. The pathway illustrated here presents the reactions catalyzed by the α-ketoglutarate dehydrogenase complex, a key enzyme of the TCA cycle II (plants and fungi). These reactions are summarized by the general reaction 2-oxoglutarate + coenzyme A + NAD+ → succinyl-CoA + CO2 + NADH.
